A KEGG organism pathway
Organism: Streptomyces lividans (Prokaryotes > Bacteria > Actinomycetota > Streptomyces)
Projected from a reference pathway through KEGG orthologs, so not all of it need apply to this organism.

Reaction sequence 1
1. Pyruvate + Thiamin diphosphate => 2-(alpha-Hydroxyethyl)thiamine diphosphate. Pyruvate + Thiamin diphosphate <=> 2-(alpha-Hydroxyethyl)thiamine diphosphate + CO2 (R00014, EC 1.2.4.1). Catalysed by pyruvate dehydrogenase E1 component: aceE1 (SLIV_03655), aceE2 (SLIV_25830), aceE3 (SLIV_26795).
2. 2-(alpha-Hydroxyethyl)thiamine diphosphate + Enzyme N6-(lipoyl)lysine <=> [Dihydrolipoyllysine-residue acetyltransferase] S-acetyldihydrolipoyllysine + Thiamin diphosphate (R03270, EC 1.2.4.1). Catalysed by pyruvate dehydrogenase E1 component: aceE1, aceE2, aceE3.
3. [Dihydrolipoyllysine-residue acetyltransferase] S-acetyldihydrolipoyllysine <=> Acetyl-CoA + Enzyme N6-(dihydrolipoyl)lysine. Acetyl-CoA + Enzyme N6-(dihydrolipoyl)lysine <=> CoA + [Dihydrolipoyllysine-residue acetyltransferase] S-acetyldihydrolipoyllysine (R02569, EC 2.3.1.12). Catalysed by pyruvate dehydrogenase E2 component (dihydrolipoyllysine-residue acetyltransferase): SLIV_26805.
* Alternative to steps 1-3: Pyruvate => Acetyl-CoA. Pyruvate + CoA + NAD+ <=> Acetyl-CoA + CO2 + NADH + H+ (R00209, EC 1.2.1.104). Catalysed by pyruvate dehydrogenase E1 component: aceE1, aceE2, aceE3; dihydrolipoyl dehydrogenase: SLIV_26810; pyruvate dehydrogenase E2 component (dihydrolipoyllysine-residue acetyltransferase): SLIV_26805. Alternatively: 2 Reduced ferredoxin + Acetyl-CoA + CO2 + 2 H+ <=> 2 Oxidized ferredoxin + Pyruvate + CoA (R01196, EC 1.2.7.11). Catalysed by 2-oxoglutarate/2-oxoacid ferredoxin oxidoreductase subunit alpha: korA1 (SLIV_06795), korA2 (SLIV_15295); 2-oxoglutarate/2-oxoacid ferredoxin oxidoreductase subunit beta: korB1 (SLIV_06800), korB2 (SLIV_15300).
4. Enzyme N6-(dihydrolipoyl)lysine <=> Enzyme N6-(lipoyl)lysine. Enzyme N6-(dihydrolipoyl)lysine + NAD+ <=> Enzyme N6-(lipoyl)lysine + NADH + H+ (R07618, EC 1.8.1.4). Catalysed by dihydrolipoyl dehydrogenase: SLIV_26810.

Reaction sequence 2
1. Acetyl-CoA <=> Acetyl phosphate. Acetyl-CoA + Orthophosphate <=> CoA + Acetyl phosphate (R00230, EC 2.3.1.8). Catalysed by phosphate acetyltransferase: pta (SLIV_11380).
2. Acetyl phosphate <=> Acetate. ATP + Acetate <=> ADP + Acetyl phosphate (R00315, EC 2.7.2.1). Catalysed by acetate kinase: ackA (SLIV_11385).

Reaction sequence 3
1. Phosphoenolpyruvate + CO2 => Oxaloacetate. Orthophosphate + Oxaloacetate <=> H2O + Phosphoenolpyruvate + CO2 (R00345, EC 4.1.1.31). Catalysed by phosphoenolpyruvate carboxylase: ppc (SLIV_22045).
2. Oxaloacetate <=> (S)-Malate. (S)-Malate + NAD+ <=> Oxaloacetate + NADH + H+ (R00342, EC 1.1.1.37). Catalysed by malate dehydrogenase: mdh (SLIV_14235).

Further reactions
* Pyruvate <=> Phosphoenolpyruvate. ATP + Pyruvate + Orthophosphate <=> AMP + Phosphoenolpyruvate + Diphosphate (R00206, EC 2.7.9.1). Catalysed by pyruvate, orthophosphate dikinase: SLIV_25215, ppdK (SLIV_36855).
* Phosphoenolpyruvate => Pyruvate. ATP + Pyruvate <=> ADP + Phosphoenolpyruvate (R00200, EC 2.7.1.40). Catalysed by pyruvate kinase: pyk1 (SLIV_11390), pyk2 (SLIV_27640).
* Acetyl phosphate => Acetate. Acetyl phosphate + H2O <=> Acetate + Orthophosphate (R00317, EC 3.6.1.7). Catalysed by acylphosphatase: SLIV_10595.
* Acetate <=> Acetyl adenylate. ATP + Acetate <=> Diphosphate + Acetyl adenylate (R00316, EC 6.2.1.1). Catalysed by acetyl-CoA synthetase: SLIV_07160, acsA (SLIV_20470).
* Acetyl adenylate <=> Acetyl-CoA. Acetyl adenylate + CoA <=> AMP + Acetyl-CoA (R00236, EC 6.2.1.1). Catalysed by acetyl-CoA synthetase: SLIV_07160, acsA.
* Acetyl-CoA => Acetoacetyl-CoA. 2 Acetyl-CoA <=> CoA + Acetoacetyl-CoA (R00238, EC 2.3.1.9). Catalysed by acetyl-CoA C-acetyltransferase: SLIV_04580, SLIV_04855, SLIV_11500, SLIV_15765, paaJ (SLIV_22300).
* Acetyl-CoA => (S)-Malate. (S)-Malate + CoA <=> Acetyl-CoA + H2O + Glyoxylate (R00472, EC 2.3.3.9). Catalysed by malate synthase: aceB (SLIV_06930).
* (S)-Malate <=> Pyruvate. (S)-Malate + NAD+ <=> Pyruvate + CO2 + NADH + H+ (R00214, EC 1.1.1.38). Catalysed by malate dehydrogenase (oxaloacetate-decarboxylating): SLIV_12060, SLIV_22940.
* Pyruvate => Oxaloacetate. ATP + Pyruvate + HCO3- <=> ADP + Orthophosphate + Oxaloacetate (R00344, EC 6.4.1.1). Catalysed by pyruvate carboxylase: pyc-1 (SLIV_35210).
* Pyruvate => Acetate. Pyruvate + Ubiquinone + H2O <=> Acetate + Ubiquinol + CO2 (R03145, EC 1.2.5.1). Catalysed by pyruvate dehydrogenase (quinone): SLIV_02250, poxB (SLIV_07360).
* Acetyl-CoA => Malonyl-CoA. ATP + Acetyl-CoA + HCO3- <=> ADP + Orthophosphate + Malonyl-CoA (R00742, EC 6.4.1.2). Catalysed by acetyl-CoA/propionyl-CoA/long-chain acyl-CoA carboxylase, biotin carboxylase, biotin carboxyl carrier protein: bccA1 (SLIV_06790), bccA2 (SLIV_13770).
* Acetyl-CoA => alpha-Isopropylmalate. alpha-Isopropylmalate + CoA <=> Acetyl-CoA + 3-Methyl-2-oxobutanoic acid + H2O (R01213, EC 2.3.3.13). Catalysed by 2-isopropylmalate synthase: SLIV_10860, leuA (SLIV_25045).
* (R)-Lactate => Pyruvate. (R)-Lactate + Acceptor <=> Pyruvate + Reduced acceptor (R00297, EC 1.1.99.6). Catalysed by D-lactate dehydrogenase: SLIV_01450.
* (R)-Lactate <=> Pyruvate. (R)-Lactate + NAD+ <=> Pyruvate + NADH + H+ (R00704, EC 1.1.1.28). Catalysed by D-lactate dehydrogenase: ddh (SLIV_27115).
* Phosphoenolpyruvate => Pyruvate. Nucleoside triphosphate + Pyruvate <=> NDP + Phosphoenolpyruvate (R02320, EC 2.7.1.40). Catalysed by pyruvate kinase: pyk1, pyk2.
* Oxaloacetate <=> Phosphoenolpyruvate. GTP + Oxaloacetate <=> GDP + Phosphoenolpyruvate + CO2 (R00431, EC 4.1.1.32). Catalysed by phosphoenolpyruvate carboxykinase (GTP): pckG (SLIV_13500).
* Oxaloacetate <=> Phosphoenolpyruvate. ITP + Oxaloacetate <=> IDP + Phosphoenolpyruvate + CO2 (R00726, EC 4.1.1.32). Catalysed by phosphoenolpyruvate carboxykinase (GTP): pckG.
* (S)-Malate <=> Fumarate. (S)-Malate <=> Fumarate + H2O (R01082, EC 4.2.1.2). Catalysed by fumarate hydratase, class I: fumB (SLIV_13165); fumarate hydratase, class II: fumC (SLIV_13175).
* (S)-Lactate => Acetate. (S)-Lactate + Oxygen <=> Acetate + CO2 + H2O (R00319, EC 1.13.12.4). Catalysed by lactate 2-monooxygenase: SLIV_34115.
* Ethanol <=> Acetaldehyde. Ethanol + NADP+ <=> Acetaldehyde + NADPH + H+ (R00746, EC 1.1.1.2). Catalysed by alcohol dehydrogenase (NADP+): adhc1 (SLIV_13650), SLIV_17040.
* Acetaldehyde <=> Acetate. Acetaldehyde + NAD+ + H2O <=> Acetate + NADH + H+ (R00710, EC 1.2.1.3). Catalysed by aldehyde dehydrogenase (NAD+): SLIV_03580, SLIV_13810, SLIV_20670, SLIV_29210.
* Acetaldehyde <=> Acetate. Acetaldehyde + NADP+ + H2O <=> Acetate + NADPH + H+ (R00711, EC 1.2.1.-). Catalysed by aldehyde dehydrogenase: SLIV_31930.
* Ethanol <=> Acetaldehyde. Ethanol + NAD+ <=> Acetaldehyde + NADH + H+ (R00754, EC 1.1.1.1). Catalysed by S-(hydroxymethyl)glutathione dehydrogenase / alcohol dehydrogenase: SLIV_29215; alcohol dehydrogenase, propanol-preferring: SLIV_02495, SLIV_36900.
* (R)-S-Lactoylglutathione => (R)-Lactate. (R)-S-Lactoylglutathione + H2O <=> Glutathione + (R)-Lactate (R01736, EC 3.1.2.6). Catalysed by hydroxyacylglutathione hydrolase: SLIV_30225.

Compounds on the reference map, across all species
Pyruvate; Acetyl-CoA; Acetate; Oxaloacetate; Succinate; Formate; Thiamin diphosphate; Phosphoenolpyruvate; Malonyl-CoA; Acetaldehyde; Fumarate; (S)-Malate; (S)-Lactate; Acetyl phosphate; (R)-Lactate; Acetoacetyl-CoA; (S)-Lactaldehyde; Ethanol; Methylglyoxal; (R)-Lactaldehyde; (R)-2-Hydroxybutane-1,2,4-tricarboxylate; (R)-2-Ethylmalate; alpha-Isopropylmalate; Acetylenedicarboxylate; (R)-S-Lactoylglutathione; 2-Hydroxyethylenedicarboxylate; 2-(alpha-Hydroxyethyl)thiamine diphosphate; Acetyl adenylate; 2-Propylmalate; Enzyme N6-(lipoyl)lysine; Enzyme N6-(dihydrolipoyl)lysine; [Dihydrolipoyllysine-residue acetyltransferase] S-acetyldihydrolipoyllysine

The pathway described above: Pyruvate metabolism - Streptomyces lividans
KEGG pathway slv00620
Class: Metabolism > Carbohydrate metabolism

Modules complete in this genome
* Phosphate acetyltransferase-acetate kinase pathway, acetyl-CoA => acetate (M00579)
* CAM (Crassulacean acid metabolism), dark (M00168)
* Pyruvate oxidation, pyruvate => acetyl-CoA (M00307)

Related pathways
* Glycolysis / Gluconeogenesis; Citrate cycle (TCA cycle); Fatty acid biosynthesis; Alanine, aspartate and glutamate metabolism; Glycine, serine and threonine metabolism; Valine, leucine and isoleucine biosynthesis; Lysine biosynthesis; Glyoxylate and dicarboxylate metabolism; Propanoate metabolism; Butanoate metabolism; Nicotinate and nicotinamide metabolism; Biosynthesis of type II polyketide backbone; Biosynthesis of enediyne antibiotics
